Salmonella enterica subsp. enterica serovar Enteritidis str. EC20120003

Carbohydrate-active enzymes of this genome, by CAZy family (locus or protein name [GenBank protein]).
Taxonomy ID: 1412467
Lineage: cellular organisms; Bacteria; Pseudomonadati; Pseudomonadota; Gammaproteobacteria; Enterobacterales; Enterobacteriaceae; Salmonella; Salmonella enterica; Salmonella enterica subsp. enterica; Salmonella enterica subsp. enterica serovar Enteritidis
Glycoside Hydrolases (GH) in 46 proteins; GlycosylTransferases (GT) in 42 proteins; Carbohydrate Esterases (CE) in 3 proteins; Carbohydrate-Binding Modules (CBM) in 11 proteins

GH1
  AU45_20690 [AHQ70995.1]
  AU45_16545 [AHQ70292.1]
GH3
  AU45_10645 [AHQ69281.1]
  AU45_12210 [AHQ69553.1]
GH4
  AU45_09985 [AHQ69168.1]
GH8
  AU45_19755 [AHQ70837.1]
GH13
  AU45_08665 [AHQ68931.1]
  AU45_24240 [AHQ71587.1]
  AU45_20050 (MalS) [AHQ70887.1]
  AU45_06070 [AHQ68490.1]
GH18+CBM5
  AU45_00090 [AHQ67480.1]
GH19
  AU45_06715 (fragment) [AHQ68601.1]
GH19+CBM73
  AU45_01355 [AHQ67702.1]
GH23
  AU45_14510 [AHQ69939.1]
  AU45_25040 [AHQ71708.1]
  AU45_07165 (EmtA) [AHQ68673.1]
  AU45_15550 [AHQ70115.1]
GH24
  AU45_25795 [AHQ71817.1]
  AU45_25455 (fragment) [AHQ71766.1]
  AU45_19680 (fragment) [AHQ70825.1]
  AU45_06630 [AHQ68588.1]
GH31
  AU45_21990 [AHQ71210.1]
  AU45_20520 [AHQ70973.1]
  AU45_00225 [AHQ67503.1]
GH33
  AU45_10395 [AHQ69241.1]
GH37
  AU45_07180 (TreA) [AHQ68676.1]
  AU45_19670 (TreF) [AHQ70823.1]
GH43
  AU45_00870 [AHQ67614.1]
GH73
  AU45_20040 [AHQ70886.1]
  AU45_10800 (FlgJ) [AHQ69309.1]
GH77
  AU45_19195 (MalQ) [AHQ70736.1]
GH102
  AU45_16185 (MltA) [AHQ70230.1]
GH103
  AU45_15295 [AHQ70067.1]
GH105
  AU45_06355 [AHQ68537.1]
GH108
  AU45_00080 [AHQ67478.1]
  AU45_08120 [AHQ68832.1]
GH127
  AU45_20130 [AHQ70902.1]
GH186
  AU45_10980 (MdoG) [AHQ69341.1]
  AU45_08310 (MdoD) [AHQ68866.1]
GHnc
  AU45_20810 [AHQ71014.1]
  AU45_25310 [AHQ71747.1]
GT1
  AU45_14950 [AHQ70013.1]
GT2
  AU45_11935 [AHQ69503.1]
  AU45_11785 [AHQ69474.1]
  AU45_10975 [AHQ69340.1]
  AU45_11915 [AHQ69499.1]
  AU45_11775 [AHQ69472.1]
  AU45_12910 [AHQ69674.1]
  AU45_19765 (BcsA) [AHQ70839.1]
  AU45_03010 [AHQ67987.1]
  AU45_20300 [AHQ70932.1]
  AU45_13475 (short fragment) [AHQ69770.1]
GT4
  AU45_11890 [AHQ69494.1]
  AU45_20375 [AHQ70947.1]
  AU45_11780 [AHQ69473.1]
  AU45_20335 [AHQ70939.1]
  AU45_20360 [AHQ70944.1]
  AU45_11860 [AHQ69488.1]
GT5
  AU45_19300 (GlgA) [AHQ70757.1]
GT8
  AU45_20355 [AHQ70943.1]
  AU45_20350 [AHQ70942.1]
GT9
  AU45_20320 [AHQ70936.1]
  AU45_20325 [AHQ70937.1]
  AU45_20380 [AHQ70948.1]
GT19
  AU45_01335 (LpxB) [AHQ67698.1]
GT20
  AU45_06260 [AHQ68521.1]
GT26
  AU45_21490 [AHQ71133.1]
GT28
  AU45_00750 (MurG) [AHQ67592.1]
GT30
  AU45_20385 [AHQ70949.1]
GT35
  AU45_19295 [AHQ70756.1]
  AU45_19200 [AHQ70737.1]
GT51
  AU45_18115 (MtgA) [AHQ70556.1]
  AU45_19080 (MrcA) [AHQ70716.1]
  AU45_14295 [AHQ69903.1]
  AU45_01120 (MrcB) [AHQ67657.1]
GT56
  AU45_21480 [AHQ71131.1]
GT73
  AU45_20340 [AHQ70940.1]
GT119
  AU45_00745 [AHQ67591.1]
  AU45_03425 [AHQ68061.1]
GT120
  AU45_21485 [AHQ71132.1]
GT121
  AU45_20330 [AHQ70938.1]
GTnc
  AU45_11925 [AHQ69501.1]
  AU45_22800 [AHQ71340.1]
CE8
  AU45_04205 [AHQ68182.1]
CE9
  AU45_03680 (NagA) [AHQ68097.1]
CE11
  AU45_00780 (LpxC) [AHQ67598.1]
CBM34+GH13
  AU45_02175 [AHQ67838.1]
CBM48+GH13
  AU45_19310 [AHQ70759.1]
  AU45_08670 [AHQ68932.1]
  AU45_08660 [AHQ68930.1]
  AU45_19315 [AHQ70760.1]
CBM50
  AU45_06465 [AHQ68558.1]
  AU45_16470 [AHQ70278.1]
  AU45_15795 (NlpD) [AHQ70161.1]
  AU45_15070 [AHQ70034.1]